Organism: Zea mays NC350
Source: MaizeGDB_E2P2_NC350 E2P2 pathway table (computationally predicted pathway/genome database)

Steps:
1. S-adenosyl-L-methionine + an L-histidine-[translation elongation factor 2] => a 2-[(3S)-3-amino-3-carboxypropyl]-L-histidine-[translation elongation factor 2] + S-methyl-5'-thioadenosine + H+ (EC 2.5.1.108)
   enzyme: 2-(3-amino-3-carboxypropyl)histidine synthase, encoded by Zm00036ab066080, Zm00036ab265240, Zm00036ab283460, Zm00036ab399650
2. 4 S-adenosyl-L-methionine + a 2-[(3S)-3-amino-3-carboxypropyl]-L-histidine-[translation elongation factor 2] => a diphthine methyl ester-[translation elongation factor 2] + 4 S-adenosyl-L-homocysteine + 3 H+ (EC 2.1.1.314)
   enzyme: diphthine methyl ester synthase, encoded by Zm00036ab017810
3. a diphthine methyl ester-[translation elongation factor 2] + H2O => a diphthine-[translation elongation factor 2] + methanol + H+ (EC 3.1.1.97)
   enzyme: methylated diphthine methylhydrolase, encoded by Zm00036ab438920
4. a diphthine-[translation elongation factor 2] + ammonium + ATP => H+ + a diphthamide-[translation elongation factor 2] + AMP + diphosphate (EC 6.3.1.14)
   enzyme: diphthine--ammonia ligase, encoded by Zm00036ab264920

Genes (7): Zm00036ab066080, Zm00036ab265240, Zm00036ab283460, Zm00036ab399650, Zm00036ab017810, Zm00036ab438920, Zm00036ab264920

This is the pathway diphthamide biosynthesis II (eukaryotes)

Identifier: PWY-7546
Pathway class: Diphthamide Biosynthesis
Evidence in the reference record: computational
